Exchange and demand reactions in Geobacillus thermoleovorans KCTC 3570
Subsystem of EMBL GEMs Geobacillus thermoleovorans KCTC 3570, a genome-scale metabolic model of Geobacillus thermoleovorans KCTC 3570. It holds 194 reactions.

Boundary reactions, extracellular space, both ways: D-Glucose; H2O; 2',3'-Cyclic AMP; 2',3'-Cyclic CMP; 2',3'-Cyclic GMP; 2',3'-Cyclic UMP; 2-Dehydro-D-gluconate; H+; 2 Hydroxymethyl phenol; 2-Phosphoglycolate; L-Leucine; 3'-AMP; 3'-cmp; 3'-GMP; 3-Methylbutanoic acid; L-alanine-D-glutamate-meso-2,6-diaminoheptanedioate; 3'-UMP; 4-Hydroxybenzaldehyde; 4-Hydroxybenzoate; L-Alanine; Chloride; L-alanine-D-glutamate-meso-2,6-diaminoheptanedioate-D-alanine; L-Arabinose; L Arabinitol; 4-Aminobutanoate; Acetoacetate; Acetaldehyde; N-Acetyl-D-glucosamine; Acetate; Choline; Phosphate; Riboflavin; Ammonium; L-Malate; D-Alanyl-D-alanine; D-Alanine; L-Glutamine; L-Threonine; L-Arginine; Allantoin; AMP; Cys-Gly; Maltose; Maltotriose; N-Acetyl-D-glucosamine(anhydrous)N-Acetylmuramic acid; D Arabinose; Fe3+; Arbutin; L-Lysine; L-Aspartate; L-Phenylalanine; Potassium; L-Proline; Beta-Alanine; Cellobiose; Methanol; Alpha Methyl D glucoside; Beta Methylglucoside; Butanol; Butyrate (n-C4:0); Benzaldehyde; Benzoate; Calcium; 1,5-Diaminopentane; Catechol; Cellulose (n=6 repeating units); Citrate; Magnesium; Mn2+; Co2+; Zinc; Succinate; Formate; Oxalate; CMP; CO2; Cu2+; Cu+; O2; L-Glutamate; DAMP; Decanoate (n-C10:0); DCMP; Dodecanoate (n-C12:0); DGMP; Dihydroxyacetone; Deoxyribose; DTMP; D-Galacturonate; Hexadecanoate (n-C16:0); Octadecenoate (n-C18:1); Tetradecanoate (n-C14:0); Ethanolamine; Ethanol; H2; Fe2+; D-Fructose; Fumarate; Sn-Glycero-3-phosphoethanolamine; D-Galactose; Galactitol; D-Glucosamine; Reduced glutathione; D Gluconate; D-Glucuronate; Glycerol 3-phosphate; Glycine betaine; Glycolate; Glycerol; GMP; Guanosine; Oxidized glutathione; Hydrogen peroxide; Guanine; Hydrogen sulfide; Protoheme; Hexanesulfonate; L-Histidine; 4-Hydroxyphenylacetate; Hydroquinone; Hypoxanthine; Taurine; L-Isoleucine; IMP; Indole; L-alanine-L-glutamate; L-Lactate; D-Malate; Maltoheptaose; Two linked disacharide pentapeptide murein units (uncrosslinked, middle of chain); Two disacharide linked murein units, pentapeptide crosslinked tetrapeptide (A2pm->D-ala) (middle of chain); Two disacharide linked murein units, pentapeptide corsslinked tripeptide (A2pm->A2pm) (middle of chain); Three linked disacharide pentapeptide murein units (uncrosslinked, middle of chain); Three disacharide linked murein units (pentapeptide crosslinked tetrapeptide (A2pm->D-ala) tetrapeptide corsslinked tetrapeptide (A2pm->D-ala)) (middle of chain); Two disacharide linked murein units, tetrapeptide corsslinked tetrapeptide (A2pm->D-ala) (middle of chain); Three disacharide linked murein units (tetrapeptide crosslinked tetrapeptide (A2pm->D-ala) & tetrapeptide corsslinked tetrapeptide (A2pm->D-ala)) (middle of chain); Two linked disacharide pentapeptide and tetrapeptide murein units (uncrosslinked, middle of chain); Two linked disacharide tetrapeptide murein units (uncrosslinked, middle of chain); Two linked disacharide tetrapeptide and tripeptide murein units (uncrosslinked, middle of chain); Two linked disacharide pentapeptide and tripeptide murein units (uncrosslinked, middle of chain); L-Methionine; L Methionine S oxide; L methionine R oxide; D-Mannitol; Molybdate; Undecaprenyl-diphospho-N-acetylmuramoyl-(N-acetylglucosamine)-L-ala-D-glu-meso-2,6-diaminopimeloyl-D-ala-D-ala; Undecaprenyl diphosphate; Nitrous oxide; Nitrite; UMP.

Boundary reactions, extracellular space, both ways: Nitrate; Nitric oxide; Octanoate (n-C8:0); L Ornithine; Orotate; Phenylacetic acid; Phthiocerol dimycocerosate A (Mtb); (R)-Pantothenate; Propionate (n-C3:0); L-Prolinylglycine; O-Phospho-L-serine; Putrescine; Pullulan (n=1200 repeat units, alpha-1,4 and alph-1,6 bounds); Pyruvate; Sulfate; Urate; L-Tryptophan; L-Tyrosine; L-Valine; Raffinose; Spermidine; Urea; D-Ribose; Salicin; D-Sorbitol; Shikimate; Sulfite; Sulfur; Sucrose; L-tartrate; Thiamin; Toluene; Trehalose; Thiosulfate; Tetradecenoate (n-C14:1); Uracil; Xanthine; Xanthosine 5'-phosphate; Xanthosine; D-Xylose.

Boundary reactions, cytosol, leaves the system: 4-Hydroxy-benzyl alcohol; Bis-molybdopterin guanine dinucleotide; (2R,4S)-2-methyl-2,3,3,4-tetrahydroxytetrahydrofuran; Siroheme.